Complex: Predicted complex CBF5-GAR1-NHP2-NOP10 and others
Organism: Saccharomyces cerevisiae S288C
Complex Portal accession: CPX-27760

Components:
- GAR1 (H/ACA ribonucleoprotein complex subunit GAR1, UniProt P28007)
- NHP2 (H/ACA ribonucleoprotein complex subunit NHP2, UniProt P32495)
- CBF5 (H/ACA ribonucleoprotein complex subunit CBF5, UniProt P33322)
- YGR283C (Putative methyltransferase YGR283C, UniProt P53336)
- YMR310C (Putative methyltransferase YMR310C, UniProt Q04867)
- NOP8 (60S ribosome subunit biogenesis protein NOP8, UniProt Q08287)
- NOP10 (H/ACA ribonucleoprotein complex subunit NOP10, UniProt Q6Q547)

Evidence: machine learning method evidence used in automatic assertion (ECO:0008004)